L-valine biosynthesis in Floricoccus tropicus

Class: Amino-acid biosynthesis. Proteins placed by automatic annotation (unreviewed entries).

Sub-pathway: L-valine from pyruvate
Step 1 of 4: acetolactate synthase (EC 2.2.1.6). Genes: BG261_09300 (A0A1E8GPH5)
  2 pyruvate + H(+) = (2S)-2-acetolactate + CO2 [RHEA:25249]
Step 2 of 4: ketol-acid reductoisomerase (NADP(+)) (EC 1.1.1.86); ketol-acid reductoisomerase [NAD(P)(+)] (EC 1.1.1.383). Genes: ilvC (BG261_09270, A0A1E8GRN6)
  (2R)-2,3-dihydroxy-3-methylbutanoate + NADP(+) = (2S)-2-acetolactate + NADPH + H(+) [RHEA:22068]
  (2R,3R)-2,3-dihydroxy-3-methylpentanoate + NADP(+) = (S)-2-ethyl-2-hydroxy-3-oxobutanoate + NADPH + H(+) [RHEA:13493]
Step 3 of 4: dihydroxy-acid dehydratase (EC 4.2.1.9). Genes: ilvD (BG261_09305, A0A1E8GPI8)
  (2R)-2,3-dihydroxy-3-methylbutanoate = 3-methyl-2-oxobutanoate + H2O [RHEA:24809]
  (2R,3R)-2,3-dihydroxy-3-methylpentanoate = (S)-3-methyl-2-oxopentanoate + H2O [RHEA:27694]
Step 4 of 4: branched-chain-amino-acid transaminase (EC 2.6.1.42). Genes: BG261_02210 (A0A1E8GP70)
  L-leucine + 2-oxoglutarate = 4-methyl-2-oxopentanoate + L-glutamate [RHEA:18321]
  L-isoleucine + 2-oxoglutarate = (S)-3-methyl-2-oxopentanoate + L-glutamate [RHEA:24801]
  L-valine + 2-oxoglutarate = 3-methyl-2-oxobutanoate + L-glutamate [RHEA:24813]
